Organism: Chinchilla lanigera
Source: Rat Genome Database Pathway Ontology annotations
Evidence codes: ISO sequence orthology

Genes annotated directly: ISO from PID (54):
Bcl2, Cdk2, Cish, Dok2, Fos, Fyn, Gab2, Grb2, Hras, Ifng, Ikzf3, Il2, Il2ra, Il2rb, Il2rg, Irs1, Irs2, Jak1, Jak3, Jun, Lck, Map2k1, Map2k2, Mapk1, Mapk11,
Mapk14, Mapk3, Mapk8, Mapk9, Mapkapk2, Myc, Nras, Pik3ca, Pik3r1, Ppp2r5d, Prkcb, Prkce, Ptk2b, Ptpn11, Raf1, Rasa1, Rhoa, Shc1, Socs1, Socs2, Socs3, Sos1, Stam, Stam2, Stat1,
Stat3, Stat5a, Stat5b, Syk

Pathway: interleukin-2 signaling pathway
Interleukin-2 is the prototypical member of the interleukin-2 family of cytokines. The signaling pathway initiated by Il-2 and the other family members activates the Jak-Stat intracellular cascade to regulate T cell, innate and adaptive immune responses.
Identifier: PW:0000907
Parent terms: is a interleukin-2 family mediated signaling pathway
